Organism: Desulfovibrio psychrotolerans. Proteins placed by automatic annotation (unreviewed entries).

Other members. Genes: DSM19430T_08680 (A0A7J0BT57)

Pathway: methylamine degradation (one-carbon metabolism) in Desulfovibrio psychrotolerans.
